EMBL GEMs Salinihabitans flavidus DSM 27842: Cell Envelope Biosynthesis
Organism: Salinihabitans flavidus DSM 27842
109 reactions and 44 genes.
The model file names no subsystems; reactions are grouped by the subsystem or pathway that their identifiers have in BiGG, VMH, KEGG or MetaCyc, so a group may be only a fragment of its pathway.

reaction | equation | compartment | EC | gene rule | PMID
3OAR40: 3-oxoacyl-[acyl-carrier-protein] reductase (n-C4:0) | Acetoacetyl-ACP + H+ + NADPH ⇌ (3R)-3-Hydroxyacyl-[acyl-carrier protein] + NADP+ | cytosol | 1.1.1.100 | WP_093116852.1 or WP_093118642.1 or WP_093120489.1 | -
3HAD40: 3-hydroxyacyl-[acyl-carrier-protein] dehydratase (n-C4:0) | (3R)-3-Hydroxyacyl-[acyl-carrier protein] → But-2-enoyl-[acyl-carrier protein] + H2O | cytosol | 4.2.1.58 | WP_093115694.1 or WP_093117457.1 | -
EAR40x: Enoyl-[acyl-carrier-protein] reductase (NADH) (n-C4:0) | But-2-enoyl-[acyl-carrier protein] + H+ + NADH → Butyryl-ACP (n-C4:0ACP) + NAD+ | cytosol | 2.3.1.- | WP_093117453.1 | -
3OAS60: 3-oxoacyl-[acyl-carrier-protein] synthase (n-C6:0) | Butyryl-ACP (n-C4:0ACP) + H+ + Malonyl-[acyl-carrier protein] → 3-Oxohexanoyl-[acyl-carrier protein] + Acyl carrier protein + CO2 | cytosol | 2.3.1.86 | WP_093116559.1 or WP_093116858.1 or WP_093117455.1 or WP_093120066.1 | -
3OAR60: 3-oxoacyl-[acyl-carrier-protein] reductase (n-C6:0) | 3-Oxohexanoyl-[acyl-carrier protein] + H+ + NADPH ⇌ (R)-3-Hydroxyhexanoyl-[acyl-carrier protein] + NADP+ | cytosol | 2.3.1.86 | WP_093116852.1 or WP_093118642.1 or WP_093120489.1 | -
3HAD60: 3-hydroxyacyl-[acyl-carrier-protein] dehydratase (n-C6:0) | (R)-3-Hydroxyhexanoyl-[acyl-carrier protein] → H2O + Trans-Hex-2-enoyl-[acyl-carrier protein] | cytosol | 4.2.1.59 | WP_093115694.1 or WP_093117457.1 | -
EAR60x: Enoyl-[acyl-carrier-protein] reductase (NADH) (n-C6:0) | H+ + NADH + Trans-Hex-2-enoyl-[acyl-carrier protein] → Hexanoyl-ACP (n-C6:0ACP) + NAD+ | cytosol | 2.3.1.- | WP_093117453.1 | -
3OAS80: 3-oxoacyl-[acyl-carrier-protein] synthase (n-C8:0) | H+ + Hexanoyl-ACP (n-C6:0ACP) + Malonyl-[acyl-carrier protein] → 3-Oxooctanoyl-[acyl-carrier protein] + Acyl carrier protein + CO2 | cytosol | 2.3.1.86 | WP_093116559.1 or WP_093116858.1 or WP_093117455.1 or WP_093120066.1 | -
3OAR80: 3-oxoacyl-[acyl-carrier-protein] reductase (n-C8:0) | 3-Oxooctanoyl-[acyl-carrier protein] + H+ + NADPH ⇌ (R)-3-Hydroxyoctanoyl-[acyl-carrier protein] + NADP+ | cytosol | 2.3.1.86 | WP_093116852.1 or WP_093118642.1 or WP_093120489.1 | -
3HAD80: 3-hydroxyacyl-[acyl-carrier-protein] dehydratase (n-C8:0) | (R)-3-Hydroxyoctanoyl-[acyl-carrier protein] → H2O + Trans-Oct-2-enoyl-[acyl-carrier protein] | cytosol | 4.2.1.59 | WP_093115694.1 or WP_093117457.1 | -
EAR80x: Enoyl-[acyl-carrier-protein] reductase (NADH) (n-C8:0) | H+ + NADH + Trans-Oct-2-enoyl-[acyl-carrier protein] → NAD+ + Octanoyl-ACP (n-C8:0ACP) | cytosol | 2.3.1.- | WP_093117453.1 | -
3OAS100: 3-oxoacyl-[acyl-carrier-protein] synthase (n-C10:0) | H+ + Malonyl-[acyl-carrier protein] + Octanoyl-ACP (n-C8:0ACP) → 3-Oxodecanoyl-[acyl-carrier protein] + Acyl carrier protein + CO2 | cytosol | 2.3.1.86 | WP_093116559.1 or WP_093116858.1 or WP_093117455.1 or WP_093120066.1 | -
3OAR100: 3-oxoacyl-[acyl-carrier-protein] reductase (n-C10:0) | 3-Oxodecanoyl-[acyl-carrier protein] + H+ + NADPH ⇌ (R)-3-Hydroxydecanoyl-[acyl-carrier protein] + NADP+ | cytosol | 2.3.1.86 | WP_093116852.1 or WP_093118642.1 or WP_093120489.1 | -
3HAD100: 3-hydroxyacyl-[acyl-carrier-protein] dehydratase (n-C10:0) | (R)-3-Hydroxydecanoyl-[acyl-carrier protein] → H2O + Trans-Dec-2-enoyl-[acyl-carrier protein] | cytosol | 4.2.1.59 | WP_093115694.1 or WP_093117457.1 | -
EAR100x: Enoyl-[acyl-carrier-protein] reductase (NADH) (n-C10:0) | H+ + NADH + Trans-Dec-2-enoyl-[acyl-carrier protein] → Decanoyl-ACP (n-C10:0ACP) + NAD+ | cytosol | 2.3.1.- | WP_093117453.1 | -
3OAS120: 3-oxoacyl-[acyl-carrier-protein] synthase (n-C12:0) | Decanoyl-ACP (n-C10:0ACP) + H+ + Malonyl-[acyl-carrier protein] → 3-Oxododecanoyl-[acyl-carrier protein] + Acyl carrier protein + CO2 | cytosol | 2.3.1.86 | WP_093116559.1 or WP_093116858.1 or WP_093117455.1 or WP_093120066.1 | -
3OAR120: 3-oxoacyl-[acyl-carrier-protein] reductase (n-C12:0) | 3-Oxododecanoyl-[acyl-carrier protein] + H+ + NADPH ⇌ (R)-3-Hydroxydodecanoyl-[acyl-carrier protein] + NADP+ | cytosol | 2.3.1.86 | WP_093116852.1 or WP_093118642.1 or WP_093120489.1 | -
3HAD120: 3-hydroxyacyl-[acyl-carrier-protein] dehydratase (n-C12:0) | (R)-3-Hydroxydodecanoyl-[acyl-carrier protein] → H2O + Trans-Dodec-2-enoyl-[acyl-carrier protein] | cytosol | 4.2.1.59 | WP_093115694.1 or WP_093117457.1 | -
EAR120x: Enoyl-[acyl-carrier-protein] reductase (NADH) (n-C12:0) | H+ + NADH + Trans-Dodec-2-enoyl-[acyl-carrier protein] → Dodecanoyl-ACP (n-C12:0ACP) + NAD+ | cytosol | 2.3.1.- | WP_093117453.1 | -
3OAS140: 3-oxoacyl-[acyl-carrier-protein] synthase (n-C14:0) | Dodecanoyl-ACP (n-C12:0ACP) + H+ + Malonyl-[acyl-carrier protein] → 3-Oxotetradecanoyl-[acyl-carrier protein] + Acyl carrier protein + CO2 | cytosol | 2.3.1.86 | WP_093116559.1 or WP_093116858.1 or WP_093117455.1 or WP_093120066.1 | -
3OAR140: 3-oxoacyl-[acyl-carrier-protein] reductase (n-C14:0) | 3-Oxotetradecanoyl-[acyl-carrier protein] + H+ + NADPH ⇌ (R)-3-Hydroxytetradecanoyl-[acyl-carrier protein] + NADP+ | cytosol | 2.3.1.86 | WP_093116852.1 or WP_093118642.1 or WP_093120489.1 | -
3HAD140: 3-hydroxyacyl-[acyl-carrier-protein] dehydratase (n-C14:0) | (R)-3-Hydroxytetradecanoyl-[acyl-carrier protein] → H2O + Trans-Tetradec-2-enoyl-[acyl-carrier protein] | cytosol | 4.2.1.59 | WP_093115694.1 or WP_093117457.1 | -
EAR140x: Enoyl-[acyl-carrier-protein] reductase (NADH) (n-C14:0) | H+ + NADH + Trans-Tetradec-2-enoyl-[acyl-carrier protein] → Myristoyl-ACP (n-C14:0ACP) + NAD+ | cytosol | 2.3.1.- | WP_093117453.1 | -
3OAS160: 3-oxoacyl-[acyl-carrier-protein] synthase (n-C16:0) | H+ + Malonyl-[acyl-carrier protein] + Myristoyl-ACP (n-C14:0ACP) → 3-Oxohexadecanoyl-[acyl-carrier protein] + Acyl carrier protein + CO2 | cytosol | 2.3.1.86 | WP_093116559.1 or WP_093116858.1 or WP_093117455.1 or WP_093120066.1 | -
3OAR160: 3-oxoacyl-[acyl-carrier-protein] reductase (n-C16:0) | 3-Oxohexadecanoyl-[acyl-carrier protein] + H+ + NADPH ⇌ R-3-hydroxypalmitoyl-[acyl-carrier protein] + NADP+ | cytosol | 2.3.1.86 | WP_093116852.1 or WP_093118642.1 or WP_093120489.1 | -
3HAD160: 3-hydroxyacyl-[acyl-carrier-protein] dehydratase (n-C16:0) | R-3-hydroxypalmitoyl-[acyl-carrier protein] → H2O + Trans-Hexadec-2-enoyl-[acyl-carrier protein] | cytosol | 4.2.1.59 | WP_093115694.1 or WP_093117457.1 | -
EAR160x: Enoyl-[acyl-carrier-protein] reductase (NADH) (n-C16:0) | H+ + NADH + Trans-Hexadec-2-enoyl-[acyl-carrier protein] → NAD+ + Palmitoyl-ACP (n-C16:0ACP) | cytosol | 1.3.1.9 | WP_093117453.1 | -
3OAS180: 3-oxoacyl-[acyl-carrier-protein] synthase (n-C18:0) | H+ + Malonyl-[acyl-carrier protein] + Palmitoyl-ACP (n-C16:0ACP) → 3-Oxooctadecanoyl-[acyl-carrier protein] + Acyl carrier protein + CO2 | cytosol | 2.3.1.41 | WP_093116559.1 or WP_093116858.1 or WP_093117455.1 or WP_093120066.1 | -
3OAR180: 3-oxoacyl-[acyl-carrier-protein] reductase (n-C18:0) | 3-Oxooctadecanoyl-[acyl-carrier protein] + H+ + NADPH ⇌ (R)-3-Hydroxyoctadecanoyl-[acyl-carrier protein] + NADP+ | cytosol | 1.1.1.100 | WP_093116852.1 or WP_093118642.1 or WP_093120489.1 | -
3HAD180: 3-hydroxyacyl-[acyl-carrier-protein] dehydratase (n-C18:0) | (R)-3-Hydroxyoctadecanoyl-[acyl-carrier protein] → H2O + Trans-octadec-2-enoyl-[acyl-carrier protein] | cytosol | 4.2.1.61 | WP_093115694.1 or WP_093117457.1 | -
EAR180x: Enoyl-[acyl-carrier-protein] reductase (NADH) (n-C18:0) | H+ + NADH + Trans-octadec-2-enoyl-[acyl-carrier protein] → NAD+ + Octadecanoyl-ACP (n-C18:0ACP) | cytosol | 1.3.1.9 | WP_093117453.1 | -
EAR180y: Enoyl-[acyl-carrier-protein] reductase (NADPH) (n-C18:0) | H+ + NADPH + Trans-octadec-2-enoyl-[acyl-carrier protein] → NADP+ + Octadecanoyl-ACP (n-C18:0ACP) | cytosol | 1.3.1.10 | WP_093117453.1 | -
EAR160y: Enoyl-[acyl-carrier-protein] reductase (NADPH) (n-C16:0) | H+ + NADPH + Trans-Hexadec-2-enoyl-[acyl-carrier protein] → NADP+ + Palmitoyl-ACP (n-C16:0ACP) | cytosol | 1.3.1.10 | WP_093117453.1 | -
EAR140y: Enoyl-[acyl-carrier-protein] reductase (NADPH) (n-C14:0) | H+ + NADPH + Trans-Tetradec-2-enoyl-[acyl-carrier protein] → Myristoyl-ACP (n-C14:0ACP) + NADP+ | cytosol | 2.3.1.86 | WP_093117453.1 | -
EAR120y: Enoyl-[acyl-carrier-protein] reductase (NADPH) (n-C12:0) | H+ + NADPH + Trans-Dodec-2-enoyl-[acyl-carrier protein] → Dodecanoyl-ACP (n-C12:0ACP) + NADP+ | cytosol | 2.3.1.86 | WP_093117453.1 | -
EAR100y: Enoyl-[acyl-carrier-protein] reductase (NADPH) (n-C10:0) | H+ + NADPH + Trans-Dec-2-enoyl-[acyl-carrier protein] → Decanoyl-ACP (n-C10:0ACP) + NADP+ | cytosol | 2.3.1.86 | WP_093117453.1 | -
T2DECAI: Trans-2-decenoyl-ACP isomerase | Trans-Dec-2-enoyl-[acyl-carrier protein] ⇌ Cis-dec-3-enoyl-[acyl-carrier protein] (n-C10:1) | cytosol | - | WP_093115694.1 or WP_093117457.1 | -
3OAS121: 3-oxoacyl-[acyl-carrier-protein] synthase (n-C12:1) | Cis-dec-3-enoyl-[acyl-carrier protein] (n-C10:1) + H+ + Malonyl-[acyl-carrier protein] → 3-oxo-cis-dodec-5-enoyl-[acyl-carrier protein] + Acyl carrier protein + CO2 | cytosol | 2.3.1.41 | WP_093116559.1 or WP_093116858.1 or WP_093117455.1 or WP_093120066.1 | -
3OAR121: 3-oxoacyl-[acyl-carrier-protein] reductase (n-C12:1) | 3-oxo-cis-dodec-5-enoyl-[acyl-carrier protein] + H+ + NADPH → (R)-3-hydroxy-cis-dodec-5-enoyl-[acyl-carrier protein] + NADP+ | cytosol | 1.1.1.100 | WP_093116852.1 or WP_093118642.1 or WP_093120489.1 | -
3HAD121: 3-hydroxyacyl-[acyl-carrier-protein] dehydratase (n-C12:1) | (R)-3-hydroxy-cis-dodec-5-enoyl-[acyl-carrier protein] → H2O + Trans-3-cis-5-dodecenoyl-[acyl-carrier protein] | cytosol | 4.2.1.61 | WP_093115694.1 or WP_093117457.1 | -
EAR121x: Enoyl-[acyl-carrier-protein] reductase (NADH) (n-C12:1) | H+ + NADH + Trans-3-cis-5-dodecenoyl-[acyl-carrier protein] → Cis-dodec-5-enoyl-[acyl-carrier protein] (n-C12:1) + NAD+ | cytosol | 1.3.1.9 | WP_093117453.1 | -
3OAS141: 3-oxoacyl-[acyl-carrier-protein] synthase (n-C14:1) | Cis-dodec-5-enoyl-[acyl-carrier protein] (n-C12:1) + H+ + Malonyl-[acyl-carrier protein] → 3-oxo-cis-myristol-7-eoyl-[acyl-carrier protein] + Acyl carrier protein + CO2 | cytosol | 2.3.1.41 | WP_093116559.1 or WP_093116858.1 or WP_093117455.1 or WP_093120066.1 | -
3OAR141: 3-oxoacyl-[acyl-carrier-protein] reductase (n-C14:1) | 3-oxo-cis-myristol-7-eoyl-[acyl-carrier protein] + H+ + NADPH → (R)-3-hydroxy-cis-myristol-7-eoyl-[acyl-carrier protein] + NADP+ | cytosol | 1.1.1.100 | WP_093116852.1 or WP_093118642.1 or WP_093120489.1 | -
3HAD141: 3-hydroxyacyl-[acyl-carrier-protein] dehydratase (n-C14:1) | (R)-3-hydroxy-cis-myristol-7-eoyl-[acyl-carrier protein] → H2O + Trans-3-cis-7-myristoleoyl-[acyl-carrier protein] | cytosol | 4.2.1.61 | WP_093115694.1 or WP_093117457.1 | -
EAR141x: Enoyl-[acyl-carrier-protein] reductase (NADH) (n-C14:1) | H+ + NADH + Trans-3-cis-7-myristoleoyl-[acyl-carrier protein] → NAD+ + Cis-tetradec-7-enoyl-[acyl-carrier protein] (n-C14:1) | cytosol | 1.3.1.9 | WP_093117453.1 | -
3OAS161: 3-oxoacyl-[acyl-carrier-protein] synthase (n-C16:1) | H+ + Malonyl-[acyl-carrier protein] + Cis-tetradec-7-enoyl-[acyl-carrier protein] (n-C14:1) → 3-oxo-cis-palm-9-eoyl-[acyl-carrier protein] + Acyl carrier protein + CO2 | cytosol | 2.3.1.41 | WP_093116559.1 or WP_093116858.1 or WP_093117455.1 or WP_093120066.1 | -
3OAR161: 3-oxoacyl-[acyl-carrier-protein] reductase (n-C16:1) | 3-oxo-cis-palm-9-eoyl-[acyl-carrier protein] + H+ + NADPH → (R)-3-hydroxy-cis-palm-9-eoyl-[acyl-carrier protein] + NADP+ | cytosol | 1.1.1.100 | WP_093116852.1 or WP_093118642.1 or WP_093120489.1 | -
3HAD161: 3-hydroxyacyl-[acyl-carrier-protein] dehydratase (n-C16:1) | (R)-3-hydroxy-cis-palm-9-eoyl-[acyl-carrier protein] → H2O + Trans-3-cis-9-palmitoleoyl-[acyl-carrier protein] | cytosol | 4.2.1.61 | WP_093115694.1 or WP_093117457.1 | -
EAR161x: Enoyl-[acyl-carrier-protein] reductase (NADH) (n-C16:1) | H+ + NADH + Trans-3-cis-9-palmitoleoyl-[acyl-carrier protein] → Cis-hexadec-9-enoyl-[acyl-carrier protein] (n-C16:1) + NAD+ | cytosol | 1.3.1.9 | WP_093117453.1 | -
3OAS181: 3-oxoacyl-[acyl-carrier-protein] synthase (n-C18:1) | H+ + Cis-hexadec-9-enoyl-[acyl-carrier protein] (n-C16:1) + Malonyl-[acyl-carrier protein] → 3-oxo-cis-vacc-11-enoyl-[acyl-carrier protein] + Acyl carrier protein + CO2 | cytosol | 2.3.1.179 | WP_093116559.1 or WP_093116858.1 or WP_093117455.1 or WP_093120066.1 | -
3OAR181: 3-oxoacyl-[acyl-carrier-protein] reductase (n-C18:1) | 3-oxo-cis-vacc-11-enoyl-[acyl-carrier protein] + H+ + NADPH → (R)-3-hydroxy-cis-vacc-11-enoyl-[acyl-carrier protein] + NADP+ | cytosol | 1.1.1.100 | WP_093116852.1 or WP_093118642.1 or WP_093120489.1 | -
3HAD181: 3-hydroxyacyl-[acyl-carrier-protein] dehydratase (n-C18:1) | (R)-3-hydroxy-cis-vacc-11-enoyl-[acyl-carrier protein] → H2O + Trans-3-cis-11-vacceoyl-[acyl-carrier protein] | cytosol | 4.2.1.61 | WP_093115694.1 or WP_093117457.1 | -
EAR181x: Enoyl-[acyl-carrier-protein] reductase (NADH) (n-C18:1) | H+ + NADH + Trans-3-cis-11-vacceoyl-[acyl-carrier protein] → NAD+ + Cis-octadec-11-enoyl-[acyl-carrier protein] (n-C18:1) | cytosol | 1.3.1.9 | WP_093117453.1 | -
EAR181y: Enoyl-[acyl-carrier-protein] reductase (NADPH) (n-C18:1) | H+ + NADPH + Trans-3-cis-11-vacceoyl-[acyl-carrier protein] → NADP+ + Cis-octadec-11-enoyl-[acyl-carrier protein] (n-C18:1) | cytosol | 1.3.1.10 | WP_093117453.1 | -
EAR161y: Enoyl-[acyl-carrier-protein] reductase (NADPH) (n-C16:1) | H+ + NADPH + Trans-3-cis-9-palmitoleoyl-[acyl-carrier protein] → Cis-hexadec-9-enoyl-[acyl-carrier protein] (n-C16:1) + NADP+ | cytosol | 1.3.1.10 | WP_093117453.1 | -
EAR141y: Enoyl-[acyl-carrier-protein] reductase (NADPH) (n-C14:1) | H+ + NADPH + Trans-3-cis-7-myristoleoyl-[acyl-carrier protein] → NADP+ + Cis-tetradec-7-enoyl-[acyl-carrier protein] (n-C14:1) | cytosol | 1.3.1.10 | WP_093117453.1 | -
EAR121y: Enoyl-[acyl-carrier-protein] reductase (NADPH) (n-C12:1) | H+ + NADPH + Trans-3-cis-5-dodecenoyl-[acyl-carrier protein] → Cis-dodec-5-enoyl-[acyl-carrier protein] (n-C12:1) + NADP+ | cytosol | 1.3.1.10 | WP_093117453.1 | -
EAR80y: Enoyl-[acyl-carrier-protein] reductase (NADPH) (n-C8:0) | H+ + NADPH + Trans-Oct-2-enoyl-[acyl-carrier protein] → NADP+ + Octanoyl-ACP (n-C8:0ACP) | cytosol | 2.3.1.86 | WP_093117453.1 | -
EAR60y: Enoyl-[acyl-carrier-protein] reductase (NADPH) (n-C6:0) | H+ + NADPH + Trans-Hex-2-enoyl-[acyl-carrier protein] → Hexanoyl-ACP (n-C6:0ACP) + NADP+ | cytosol | 2.3.1.86 | WP_093117453.1 | -
EAR40y: Enoyl-[acyl-carrier-protein] reductase (NADPH) (n-C4:0) | But-2-enoyl-[acyl-carrier protein] + H+ + NADPH → Butyryl-ACP (n-C4:0ACP) + NADP+ | cytosol | 2.3.1.86 | WP_093117453.1 | -
ALAALAr: D-alanine-D-alanine ligase (reversible) | 2 D-Alanine + ATP ⇌ ADP + D-Alanyl-D-alanine + H+ + Phosphate | cytosol | 6.3.2.4 | WP_093116049.1 | -
UGMDDS: UDP-N-acetylmuramoyl-L-alanyl-D-glutamyl-meso-2,6-diaminopimeloyl-D-alanyl-D-alanine synthetase | D-Alanyl-D-alanine + ATP + UDP-N-acetylmuramoyl-L-alanyl-D-gamma-glutamyl-meso-2,6-diaminopimelate → ADP + H+ + Phosphate + UDP-N-acetylmuramoyl-L-alanyl-D-glutamyl-meso-2,6-diaminopimeloyl-D-alanyl-D-alanine | cytosol | 6.3.2.10 | WP_093119464.1 | -
PAPPT3: Phospho-N-acetylmuramoyl-pentapeptide-transferase (meso-2,6-diaminopimelate) | Undecaprenyl phosphate + UDP-N-acetylmuramoyl-L-alanyl-D-glutamyl-meso-2,6-diaminopimeloyl-D-alanyl-D-alanine → Undecaprenyl-diphospho-N-acetylmuramoyl-L-alanyl-D-glutamyl-meso-2,6-diaminopimeloyl-D-alanyl-D-alanine + UMP | cytosol | 2.7.8.13 | WP_093119466.1 | -
UAGPT3: UDP-N-acetylglucosamine-N-acetylmuramyl-(pentapeptide)pyrophosphoryl-undecaprenol N-acetylglucosamine transferase | UDP-N-acetyl-D-glucosamine + Undecaprenyl-diphospho-N-acetylmuramoyl-L-alanyl-D-glutamyl-meso-2,6-diaminopimeloyl-D-alanyl-D-alanine → H+ + Undecaprenyl-diphospho-N-acetylmuramoyl-(N-acetylglucosamine)-L-ala-D-glu-meso-2,6-diaminopimeloyl-D-ala-D-ala + UDP | cytosol | 2.4.1.227 | WP_093116059.1 | -
FACOAL100t2pp: Fatty-acid-CoA ligase (decanoate transport via vectoral Co-A coupling) | ATP [cytosol] + CoA [cytosol] + Decanoate (n-C10:0) [periplasm] + H+ [periplasm] → AMP [cytosol] + Decanoyl-CoA (n-C10:0CoA) [cytosol] + H+ [cytosol] + Diphosphate [cytosol] | several | - | WP_093115486.1 or WP_093116267.1 or WP_093116744.1 or WP_093117880.1 or WP_093119226.1 or WP_093120108.1 | -
FACOAL120t2pp: Fatty-acid-CoA ligase (dodecanoate transport via vectoral Co-A coupling) | ATP [cytosol] + CoA [cytosol] + Dodecanoate (n-C12:0) [periplasm] + H+ [periplasm] → AMP [cytosol] + Dodecanoyl-CoA (n-C12:0CoA) [cytosol] + H+ [cytosol] + Diphosphate [cytosol] | several | - | WP_093115486.1 or WP_093116267.1 or WP_093116744.1 or WP_093117880.1 or WP_093119226.1 or WP_093120108.1 | -
FACOAL140t2pp: Fatty-acid-CoA ligase (tetradecanoate transport via vectoral Co-A coupling) | ATP [cytosol] + CoA [cytosol] + H+ [periplasm] + Tetradecanoate (n-C14:0) [periplasm] → AMP [cytosol] + H+ [cytosol] + Diphosphate [cytosol] + Tetradecanoyl-CoA (n-C14:0CoA) [cytosol] | several | - | WP_093115486.1 or WP_093116267.1 or WP_093116744.1 or WP_093117880.1 or WP_093119226.1 or WP_093120108.1 | -
FACOAE140: Fatty-acid-CoA thioesterase (tetradecanoate) | H2O + Tetradecanoyl-CoA (n-C14:0CoA) → CoA + H+ + Tetradecanoate (n-C14:0) | cytosol | 3.1.2.2 | WP_093118590.1 | -
FACOAL141t2pp: Fatty-acid-CoA ligase (tetradecenoate transport via vectoral Co-A coupling) | ATP [cytosol] + CoA [cytosol] + H+ [periplasm] + Tetradecenoate (n-C14:1) [periplasm] → AMP [cytosol] + H+ [cytosol] + Diphosphate [cytosol] + Tetradecenoyl-CoA (n-C14:1CoA) [cytosol] | several | - | WP_093115486.1 or WP_093116744.1 or WP_093117880.1 or WP_093119226.1 or WP_093120108.1 | -
FACOAL160t2pp: Fatty-acid-CoA ligase (hexadecanoate transport via vectoral Co-A coupling) | ATP [cytosol] + CoA [cytosol] + H+ [periplasm] + Hexadecanoate (n-C16:0) [periplasm] → AMP [cytosol] + H+ [cytosol] + Palmitoyl-CoA (n-C16:0CoA) [cytosol] + Diphosphate [cytosol] | several | - | WP_093115486.1 or WP_093116267.1 or WP_093116744.1 or WP_093117880.1 or WP_093119226.1 or WP_093120108.1 | -
FACOAE160: Fatty-acid-CoA thioesterase (hexadecanoate) | H2O + Palmitoyl-CoA (n-C16:0CoA) → CoA + H+ + Hexadecanoate (n-C16:0) | cytosol | 3.1.2.22 | WP_093118590.1 | -
FACOAL161t2pp: Fatty-acid-CoA ligase (hexadecenoate transport via vectoral Co-A coupling) | ATP [cytosol] + CoA [cytosol] + H+ [periplasm] + Hexadecenoate (n-C16:1) [periplasm] → AMP [cytosol] + H+ [cytosol] + Hexadecenoyl-CoA (n-C16:1CoA) [cytosol] + Diphosphate [cytosol] | several | - | WP_093115486.1 or WP_093116744.1 or WP_093117880.1 or WP_093119226.1 or WP_093120108.1 | -
FACOAE161: Fatty-acid-CoA thioesterase (hexadecenoate) | H2O + Hexadecenoyl-CoA (n-C16:1CoA) → CoA + H+ + Hexadecenoate (n-C16:1) | cytosol | - | WP_093118590.1 | -
FACOAL180t2pp: Fatty-acid-CoA ligase (octadecanoate transport via vectoral Co-A coupling) | ATP [cytosol] + CoA [cytosol] + H+ [periplasm] + Octadecanoate (n-C18:0) [periplasm] → AMP [cytosol] + H+ [cytosol] + Diphosphate [cytosol] + Stearoyl-CoA (n-C18:0CoA) [cytosol] | several | - | WP_093115486.1 or WP_093116744.1 or WP_093117880.1 or WP_093119226.1 or WP_093120108.1 | -
FACOAL181t2pp: Fatty-acid-CoA ligase (octadecenoate transport via vectoral Co-A coupling) | ATP [cytosol] + CoA [cytosol] + H+ [periplasm] + Octadecenoate (n-C18:1) [periplasm] → AMP [cytosol] + H+ [cytosol] + Octadecenoyl-CoA (n-C18:1CoA) [cytosol] + Diphosphate [cytosol] | several | - | WP_093115486.1 or WP_093116744.1 or WP_093117880.1 or WP_093119226.1 or WP_093120108.1 | -
FACOAL60t2pp: Fatty-acid-CoA ligase (hexanoate transport via vectoral Co-A coupling) | ATP [cytosol] + CoA [cytosol] + H+ [periplasm] + Hexanoate (n-C6:0) [periplasm] → AMP [cytosol] + H+ [cytosol] + Hexanoyl-CoA (n-C6:0CoA) [cytosol] + Diphosphate [cytosol] | several | - | WP_093115486.1 or WP_093116267.1 or WP_093116744.1 or WP_093117880.1 or WP_093119226.1 or WP_093120108.1 | -
FACOAL80t2pp: Fatty-acid-CoA ligase (octanoate transport via vectoral Co-A coupling) | ATP [cytosol] + CoA [cytosol] + H+ [periplasm] + Octanoate (n-C8:0) [periplasm] → AMP [cytosol] + H+ [cytosol] + Octanoyl-CoA (n-C8:0CoA) [cytosol] + Diphosphate [cytosol] | several | - | WP_093115486.1 or WP_093116267.1 or WP_093116744.1 or WP_093117880.1 or WP_093119226.1 or WP_093120108.1 | -
G1PACT: Glucosamine-1-phosphate N-acetyltransferase | Acetyl-CoA + D-Glucosamine 1-phosphate → N-Acetyl-D-glucosamine 1-phosphate + CoA + H+ | cytosol | 2.3.1.157 | WP_093119913.1 | -
UAGDP: UDP-N-acetylglucosamine diphosphorylase | N-Acetyl-D-glucosamine 1-phosphate + H+ + UTP → Diphosphate + UDP-N-acetyl-D-glucosamine | cytosol | 2.7.7.23 | WP_093119913.1 | -
UAGCVT: UDP-N-acetylglucosamine 1-carboxyvinyltransferase | Phosphoenolpyruvate + UDP-N-acetyl-D-glucosamine → Phosphate + UDP-N-acetyl-3-O-(1-carboxyvinyl)-D-glucosamine | cytosol | 2.5.1.7 | WP_093119156.1 | -
UAPGR: UDP-N-acetylenolpyruvoylglucosamine reductase | H+ + NADPH + UDP-N-acetyl-3-O-(1-carboxyvinyl)-D-glucosamine → NADP+ + UDP-N-acetylmuramate | cytosol | 1.3.1.98 | WP_093116051.1 | -
UAMAS: UDP-N-acetylmuramoyl-L-alanine synthetase | L-Alanine + ATP + UDP-N-acetylmuramate → ADP + H+ + Phosphate + UDP-N-acetylmuramoyl-L-alanine | cytosol | 6.3.2.8 | WP_093116057.1 | -
UAMAGS: UDP-N-acetylmuramoyl-L-alanyl-D-glutamate synthetase | ATP + D-Glutamate + UDP-N-acetylmuramoyl-L-alanine → ADP + H+ + Phosphate + UDP-N-acetylmuramoyl-L-alanyl-D-glutamate | cytosol | 6.3.2.9 | WP_093119467.1 | -
UAAGDS: UDP-N-acetylmuramoyl-L-alanyl-D-glutamyl-meso-2,6-diaminopimelate synthetase | Meso-2,6-Diaminoheptanedioate + ATP + UDP-N-acetylmuramoyl-L-alanyl-D-glutamate → ADP + H+ + Phosphate + UDP-N-acetylmuramoyl-L-alanyl-D-gamma-glutamyl-meso-2,6-diaminopimelate | cytosol | 6.3.2.13 | WP_093119463.1 | -
G1PCTYT: Alpha-D-glucose cytidylyltransferase | CTP + D-Glucose 1-phosphate + H+ ⇌ Diphosphate + CDP-glucose | cytosol | 2.7.7.33 | - | -
CDPGLC46DH: CDP glucose 4 6 dehydratase | CDP-glucose → H2O + CDP-4-dehydro-6-deoxy-D-glucose | cytosol | 4.2.1.45 | - | -
CDP4D6DGLCRx: CDP 4 dehydro 6 deoxyglucose reductase | H+ + NADH + CDP-4-dehydro-6-deoxy-D-glucose → H2O + NAD+ + CDP-4-dehydro-3-6-dideoxy-D-glucose | cytosol | - | - | -
CDPABEQS: CDP abequose synthase | H+ + NADH + CDP-4-dehydro-3-6-dideoxy-D-glucose → NAD+ + CDP-abequose | cytosol | - | - | -
UDCPAT: Abequosyl transferase | CDP-abequose + Undecaprenyl diphosphate galactose-rhamnose-mannose → CDP + H+ + Undecaprenyl diphosphate galactose-rhamnose-mannose-abequose | cytosol | - | - | -
OACT: O-antigen Acetyl-Transferase | Acetyl-CoA + Undecaprenyl diphosphate galactose-rhamnose-mannose-abequose → CoA + Undecaprenyl diphosphate galactose-rhamnose-mannose-abequose-acetyl | cytosol | - | - | -
G1PTT: Glucose-1-phosphate thymidylyltransferase | DTTP + D-Glucose 1-phosphate + H+ → DTDPglucose + Diphosphate | cytosol | 2.7.7.24 | WP_093119938.1 | -
TDPGDH: DTDPglucose 4,6-dehydratase | DTDPglucose → DTDP-4-dehydro-6-deoxy-D-glucose + H2O | cytosol | 4.2.1.46 | WP_093114854.1 or WP_093119925.1 or WP_093119935.1 | -
TDPDRE: DTDP-4-dehydrorhamnose 3,5-epimerase | DTDP-4-dehydro-6-deoxy-D-glucose → DTDP-4-dehydro-6-deoxy-L-mannose | cytosol | 5.1.3.13 | WP_093119933.1 | -
TDPDRR: DTDP-4-dehydrorhamnose reductase | DTDP-4-dehydro-6-deoxy-L-mannose + H+ + NADPH → DTDP-L-rhamnose + NADP+ | cytosol | 1.1.1.133 | WP_093119937.1 | -
UDCPRT: Rhamnosyl transferase | DTDP-L-rhamnose + Undecaprenyl diphosphate galactose → DTDP + H+ + Undecaprenyl diphosphate galactose-rhamnose | cytosol | - | - | -
UDCPMT: Mannosyl transferase | GDP-D-mannose + Undecaprenyl diphosphate galactose-rhamnose → GDP + H+ + Undecaprenyl diphosphate galactose-rhamnose-mannose | cytosol | - | - | -
GALUi: UTP-glucose-1-phosphate uridylyltransferase (irreversible) | D-Glucose 1-phosphate + H+ + UTP → Diphosphate + UDPglucose | cytosol | 2.7.7.9 | WP_093114853.1 | -
UDPGD: UDPglucose 6-dehydrogenase | H2O + 2 NAD+ + UDPglucose → 3 H+ + 2 NADH + UDP-D-glucuronate | cytosol | 1.1.1.22 | WP_093119909.1 | -
GF6PTA: Glutamine-fructose-6-phosphate transaminase | D-Fructose 6-phosphate + L-Glutamine → D-Glucosamine 6-phosphate + L-Glutamate | cytosol | 2.6.1.16 | WP_093119915.1 | -
PGAMT: Phosphoglucosamine mutase | D-Glucosamine 1-phosphate ⇌ D-Glucosamine 6-phosphate | cytosol | 5.4.2.10 | WP_093119917.1 | -
GLUR: Glutamate racemase | D-Glutamate ⇌ L-Glutamate | cytosol | 5.1.1.3 | WP_093119307.1 | -
MI1PP: Myo-inositol 1-phosphatase | H2O + 1D-myo-Inositol 1-phosphate → Myo-Inositol + Phosphate | cytosol | 3.1.3.25 | WP_093117091.1 or WP_093118814.1 or WP_093119174.1 | -
PLIPA1: Phospholipase A (phosphatidylglycerol) | H2O + 0.02 Phosphatidylglycerol (Ecoli) → H+ + 0.36 Hexadecanoate (n-C16:0) + 0.07 Hexadecenoate (n-C16:1) + 0.5 Octadecenoate (n-C18:1) + 0.02 Tetradecanoate (n-C14:0) + 0.05 Tetradecenoate (n-C14:1) + 0.02 Acyl-glycerophosphoglycerol (E.coli) | cytosol | - | - | -
LPLIPA1: Lysophospholipase L (acyl-glycerophosphoglycerol) | H2O + 0.02 Acyl-glycerophosphoglycerol (E.coli) → Glycerophosphoglycerol + H+ + 0.36 Hexadecanoate (n-C16:0) + 0.07 Hexadecenoate (n-C16:1) + 0.5 Octadecenoate (n-C18:1) + 0.02 Tetradecanoate (n-C14:0) + 0.05 Tetradecenoate (n-C14:1) | cytosol | - | WP_093118860.1 | -
UDCPDP: Undecaprenyl-diphosphatase | H2O + Undecaprenyl diphosphate → H+ + Phosphate + Undecaprenyl phosphate | cytosol | - | WP_093117370.1 | -
UDCPGT: Undecaprenol-phosphate galactosephosphotransferase | 2 H+ + Undecaprenyl phosphate + UDPgalactose → UMP + Undecaprenyl diphosphate galactose | cytosol | - | - | -
UDCPDPex: Undecaprenyl-diphosphatase (periplasm) | H2O + Undecaprenyl diphosphate → H+ + Phosphate + Undecaprenyl phosphate | extracellular space | - | WP_093117370.1 | -
GDPMNP: GDP-mannose phyrophosphatase | GDP-D-mannose + H2O → GMP + 2 H+ + D-Mannose 1-phosphate | cytosol | 3.6.1.21 | - | -
MAN1PT2: Mannose-1-phosphate guanylyltransferase (GDP) | GDP + H+ + D-Mannose 1-phosphate → GDP-D-mannose + Phosphate | cytosol | 2.7.7.22 | WP_093119943.1 | -